Path2Models BMID000000141305: Citrate cycle (TCA cycle)
Organism: Laccaria bicolor (strain S238N-H82 / ATCC MYA-4686)
26 reactions and 34 genes.
The model assigns no subsystems; reactions are grouped by the KEGG pathway of their KEGG reaction, so a group may be only a fragment of its pathway. Arrows are two-way because the pipeline did not curate directions.

- H(+) + oxalatosuccinate(3-) <=> CO(2) + 2-oxoglutarate in the intracellular. oxalosuccinate carboxy-lyase (2-oxoglutarate-forming) (EC 1.1.1.41, 1.1.1.42, 4.1.1.-), encoded by LACBIDRAFT_317084 or LACBIDRAFT_311842 or LACBIDRAFT_311861.
- 2 H(+) + 2-oxoglutarate + Thiamine diphosphate <=> CO(2) + 3-Carboxy-1-hydroxypropyl-ThPP in the intracellular. R00621 (EC 1.2.4.2), encoded by LACBIDRAFT_245492.
- [Dihydrolipoyllysine-residue succinyltransferase] S-succinyldihydrolipoyllysine + Thiamine diphosphate <=> 3-Carboxy-1-hydroxypropyl-ThPP + Enzyme N6-(lipoyl)lysine in the intracellular. R03316 (EC 1.2.4.2), encoded by LACBIDRAFT_245492.
- H(+) + [Dihydrolipoyllysine-residue acetyltransferase] S-acetyldihydrolipoyllysine + Thiamine diphosphate <=> 2-Hydroxyethyl-ThPP + Enzyme N6-(lipoyl)lysine in the intracellular. R03270 (EC 1.2.4.1), encoded by LACBIDRAFT_188842 or LACBIDRAFT_298422 or LACBIDRAFT_182385 or LACBIDRAFT_188370 or LACBIDRAFT_378984.
- H(+) + H(+) + pyruvate + Thiamine diphosphate <=> CO(2) + 2-Hydroxyethyl-ThPP in the intracellular. pyruvate:thiamin diphosphate acetaldehydetransferase (decarboxylating) (EC 1.2.4.1, 2.2.1.6, 4.1.1.1), encoded by LACBIDRAFT_188370 or LACBIDRAFT_188842 or LACBIDRAFT_298422 or LACBIDRAFT_184682 or LACBIDRAFT_191581 or LACBIDRAFT_182385 or LACBIDRAFT_378984.
- CO(2) + ADP + phosphoenolpyruvate <=> ATP + oxaloacetate in the intracellular. ATP:oxaloacetate carboxy-lyase (transphosphorylating;phosphoenolpyruvate-forming) (EC 4.1.1.49), encoded by LACBIDRAFT_234370.
- CoA + citrate + ATP <=> acetyl-CoA(4-) + oxaloacetate + ADP + phosphate in the intracellular. acetyl-CoA:oxaloacetate C-acetyltransferase [(pro-S)-carboxymethyl-forming, ADP-phosphorylating] (EC 2.3.3.8, 4.1.3.6), encoded by LACBIDRAFT_299612 or LACBIDRAFT_188044 or LACBIDRAFT_297019 or LACBIDRAFT_387122.
- dihydrolipoylprotein + acetyl-CoA(4-) <=> CoA + [Dihydrolipoyllysine-residue acetyltransferase] S-acetyldihydrolipoyllysine in the intracellular. acetyl-CoA:enzyme N6-(dihydrolipoyl)lysine S-acetyltransferase (EC 2.3.1.12), encoded by LACBIDRAFT_378984 or LACBIDRAFT_182385 or LACBIDRAFT_188370 or LACBIDRAFT_188842 or LACBIDRAFT_298422.
- H2O + acetyl-CoA(4-) + oxaloacetate <=> H(+) + CoA + citrate in the intracellular. acetyl-CoA:oxaloacetate C-acetyltransferase (thioester-hydrolysing) (EC 2.3.3.1, 2.3.3.3, 4.1.3.7), encoded by LACBIDRAFT_188044 or LACBIDRAFT_297019 or LACBIDRAFT_387122 or LACBIDRAFT_299612.
- H2O + cis-aconitate(3-) <=> citrate in the intracellular. citrate hydro-lyase (cis-aconitate-forming) (EC 4.2.1.3, 4.2.1.4), encoded by LACBIDRAFT_189452 or LACBIDRAFT_243371.
- H(+) + CO(2) + reduced ferredoxin + acetyl-CoA(4-) <=> CoA + oxidized ferredoxin + pyruvate in the intracellular. pyruvate:ferredoxin 2-oxidoreductase (CoA-acetylating) (EC 1.2.7.-, 1.2.7.1), encoded by LACBIDRAFT_182385 or LACBIDRAFT_188842 or LACBIDRAFT_298422 or LACBIDRAFT_378984.
- 2 H(+) + CO(2) + 2 reduced ferredoxin + succinyl-CoA(5-) <=> CoA + 2 oxidized ferredoxin + 2-oxoglutarate in the intracellular. 2-oxoglutarate:ferredoxin oxidoreductase (decarboxylating) (EC 1.2.7.3), encoded by LACBIDRAFT_182385 or LACBIDRAFT_245492 or LACBIDRAFT_384857.
- NAD(+) + isocitrate(3-) <=> NADH(2-) + CO(2) + 2-oxoglutarate in the intracellular. Isocitrate:NAD+ oxidoreductase (decarboxylating) (EC 1.1.1.286, 1.1.1.41), encoded by LACBIDRAFT_311842 or LACBIDRAFT_311861 or LACBIDRAFT_317084.
- H(+) + oxaloacetate + GTP <=> CO(2) + GDP(2-) + phosphoenolpyruvate in the intracellular. GTP:oxaloacetate carboxy-lyase (adding GTP;phosphoenolpyruvate-forming) (EC 4.1.1.32), encoded by LACBIDRAFT_234370.
- H(+) + CO(2) + phosphoenolpyruvate + IDP <=> ITP(3-) + oxaloacetate in the intracellular. ITP:oxaloacetate carboxy-lyase (adding ITP; phosphoenolpyruvate-forming) (EC 4.1.1.32, 4.1.1.49), encoded by LACBIDRAFT_234370.
- H(+) + phosphate + IDP + succinyl-CoA(5-) <=> CoA + succinate(2-) + ITP(3-) in the intracellular. Succinate:CoA ligase (IDP-forming) (EC 6.2.1.4), encoded by LACBIDRAFT_300566 or LACBIDRAFT_301769.
- ADP + phosphate + succinyl-CoA(5-) <=> CoA + succinate(2-) + ATP in the intracellular. Succinate:CoA ligase (ADP-forming) (EC 6.2.1.4, 6.2.1.5), encoded by LACBIDRAFT_300566 or LACBIDRAFT_301769.
- H(+) + CoA + succinate(2-) + GTP <=> GDP(2-) + phosphate + succinyl-CoA(5-) in the intracellular. Succinate:CoA ligase (GDP-forming) (EC 6.2.1.4), encoded by LACBIDRAFT_300566 or LACBIDRAFT_301769.
- dihydrolipoylprotein + succinyl-CoA(5-) <=> CoA + [Dihydrolipoyllysine-residue succinyltransferase] S-succinyldihydrolipoyllysine in the intracellular. succinyl-CoA:enzyme N6-(dihydrolipoyl)lysine S-succinyltransferase (EC 2.3.1.61), encoded by LACBIDRAFT_384857 or LACBIDRAFT_182385 or LACBIDRAFT_245492.
- succinate(2-) + Ubiquinone <=> Ubiquinol + fumarate(2-) in the intracellular. Succinate:ubiquinone oxidoreductase (EC 1.3.5.1), encoded by LACBIDRAFT_182791 or LACBIDRAFT_188373 or LACBIDRAFT_189604 or LACBIDRAFT_247971 or LACBIDRAFT_249103 or LACBIDRAFT_295137.
- H2O + fumarate(2-) <=> (S)-malate in the intracellular. (S)-malate hydro-lyase (fumarate-forming) (EC 4.2.1.2), encoded by LACBIDRAFT_300776.
- H(+) + NADH(2-) + oxaloacetate <=> NAD(+) + (S)-malate in the intracellular. (S)-malate:NAD+ oxidoreductase (EC 1.1.1.299, 1.1.1.37, 1.1.1.38), encoded by LACBIDRAFT_185536 or LACBIDRAFT_326114.
- H(+) + NADH(2-) + Enzyme N6-(lipoyl)lysine <=> dihydrolipoylprotein + NAD(+) in the intracellular. enzyme N6-(dihydrolipoyl)lysine:NAD+ oxidoreductase (EC 1.8.1.4), encoded by LACBIDRAFT_182385 or LACBIDRAFT_245492 or LACBIDRAFT_384857 or LACBIDRAFT_230442 or LACBIDRAFT_303987 or LACBIDRAFT_319398 or LACBIDRAFT_188370 or LACBIDRAFT_188842 or LACBIDRAFT_298422 or LACBIDRAFT_378984.
- pyruvate + ATP + bicarbonate <=> H(+) + oxaloacetate + ADP + phosphate in the intracellular. Pyruvate:carbon-dioxide ligase (ADP-forming) (EC 6.4.1.1), encoded by PYC [LACBIDRAFT_185474].
- H(+) + oxalatosuccinate(3-) + NADPH <=> NADP(+) + isocitrate(3-) in the intracellular. Isocitrate:NADP+ oxidoreductase (EC 1.1.1.42), encoded by LACBIDRAFT_317084 or LACBIDRAFT_311842 or LACBIDRAFT_311861.
- H2O + cis-aconitate(3-) <=> isocitrate(3-) in the intracellular. isocitrate hydro-lyase (cis-aconitate-forming) (EC 4.2.1.3), encoded by LACBIDRAFT_189452 or LACBIDRAFT_243371.